Organism: Hathewaya histolytica NCTC503, genome GCF_901482605.1 (Clostridia); 1 of 2 orthologous groups of one pathway present.

- AsnA, Asparagine synthetase A (COG2502; EC 6.3.1.1): FGL08_RS06775 (WP_138210060.1, 337 aa)
  L-aspartate + NH4(+) + ATP = L-asparagine + AMP + diphosphate + H(+)
Not found in this genome: AsnB (COG0367)

Pathway or system: Asparagine biosynthesis.
